AGORA2 Lascolabacillus massiliensis DSM 100190: Propanoate metabolism
Organism: Lascolabacillus massiliensis DSM 100190
6 reactions and 12 genes.
Reactions are grouped by the subsystem they have in other AGORA2 strains.

reaction | equation | compartment | EC | gene rule | PMID
AACOAT: Acetoacetyl Coenzyme A:Acetate Coa-Transferase | Acetoacetate + ATP + Coenzyme A → Acetoacetyl-CoA + AMP + Diphosphate | cytoplasm | 6.2.1.16 | BN1354_RS09840 or BN1354_RS04915 or BN1354_RS06700 or BN1354_RS05070 or BN1354_RS11505 or BN1354_RS03890 | -
MMM2r: Methylmalonyl-CoA mutase | Succinyl-CoA ⇌ (R)-methylmalonyl-CoA(5-) | cytoplasm | 5.4.99.2 | BN1354_RS02800 or BN1354_RS02790 | -
MME: methylmalonyl-CoA epimerase | (R)-methylmalonyl-CoA(5-) ⇌ (S)-methylmalonyl-CoA(5-) | cytoplasm | 5.1.99.1 | BN1354_RS01645 | -
OBTFL: 2-Oxobutanoate formate lyase | 2-Oxobutanoate + Coenzyme A → Formate + Propanoyl-CoA | cytoplasm | 2.3.1.54 | BN1354_RS06785 | -
PPCOAC: Propionyl-CoA carboxylase | ATP + Bicarbonate + Propanoyl-CoA → ADP + proton + (S)-methylmalonyl-CoA(5-) + hydrogenphosphate | cytoplasm | 6.4.1.3 | BN1354_RS03565 | -
PTA2: Phosphate acetyltransferase | hydrogenphosphate + Propanoyl-CoA → Coenzyme A + Propanoyl phosphate | cytoplasm | 2.3.1.8 | BN1354_RS08520 | -